IMP biosynthesis via de novo pathway in Coptis chinensis

Class: Purine metabolism. Proteins placed by automatic annotation (unreviewed entries).

Sub-pathway: N(1)-(5-phospho-D-ribosyl)glycinamide from 5-phospho-alpha-D-ribose 1-diphosphate
Step 1 of 2: amidophosphoribosyltransferase (EC 2.4.2.14). Genes: IFM89_017136 (A0A835GWN7)
  5-phospho-beta-D-ribosylamine + L-glutamate + diphosphate = 5-phospho-alpha-D-ribose 1-diphosphate + L-glutamine + H2O [RHEA:14905]
Step 2 of 2: phosphoribosylamine--glycine ligase (EC 6.3.4.13). Genes: IFM89_006111 (A0A835LCW8), IFM89_006115 (A0A835LHT8)
  5-phospho-beta-D-ribosylamine + glycine + ATP = N(1)-(5-phospho-beta-D-ribosyl)glycinamide + ADP + phosphate + H(+) [RHEA:17453]

Sub-pathway: N(2)-formyl-N(1)-(5-phospho-D-ribosyl)glycinamide from N(1)-(5-phospho-D-ribosyl)glycinamide (10-formyl THF route)
Step 1 of 1: phosphoribosylglycinamide formyltransferase 1 (EC 2.1.2.2). Genes: IFM89_013607 (A0A835IMA4)
  N(1)-(5-phospho-beta-D-ribosyl)glycinamide + (6R)-10-formyltetrahydrofolate = N(2)-formyl-N(1)-(5-phospho-beta-D-ribosyl)glycinamide + (6S)-5,6,7,8-tetrahydrofolate + H(+) [RHEA:15053]

Sub-pathway: 5-amino-1-(5-phospho-D-ribosyl)imidazole from N(2)-formyl-N(1)-(5-phospho-D-ribosyl)glycinamide
Step 2 of 2: phosphoribosylformylglycinamidine cyclo-ligase (EC 6.3.3.1). Genes: IFM89_039198 (A0A835M6D7)
  2-formamido-N(1)-(5-O-phospho-beta-D-ribosyl)acetamidine + ATP = 5-amino-1-(5-phospho-beta-D-ribosyl)imidazole + ADP + phosphate + H(+) [RHEA:23032]

Sub-pathway: 5-amino-1-(5-phospho-D-ribosyl)imidazole-4-carboxylate from 5-amino-1-(5-phospho-D-ribosyl)imidazole (carboxylase route)
Step 1 of 1: phosphoribosylaminoimidazole carboxylase (EC 4.1.1.21). Genes: IFM89_015303 (A0A835MEK4)
  5-amino-1-(5-phospho-D-ribosyl)imidazole-4-carboxylate + H(+) = 5-amino-1-(5-phospho-beta-D-ribosyl)imidazole + CO2 [RHEA:10792]

Sub-pathway: 5-amino-1-(5-phospho-D-ribosyl)imidazole-4-carboxamide from 5-amino-1-(5-phospho-D-ribosyl)imidazole-4-carboxylate
Step 1 of 2: phosphoribosylaminoimidazolesuccinocarboxamide synthase (EC 6.3.2.6). Genes: IFM89_016354 (A0A835HFJ6)
  5-amino-1-(5-phospho-D-ribosyl)imidazole-4-carboxylate + L-aspartate + ATP = (2S)-2-[5-amino-1-(5-phospho-beta-D-ribosyl)imidazole-4-carboxamido]succinate + ADP + phosphate + 2 H(+) [RHEA:22628]
Step 2 of 2: adenylosuccinate lyase (EC 4.3.2.2). Genes: IFM89_020033 (A0A835IQ95)
  N(6)-(1,2-dicarboxyethyl)-AMP = fumarate + AMP [RHEA:16853]
  (2S)-2-[5-amino-1-(5-phospho-beta-D-ribosyl)imidazole-4-carboxamido]succinate = 5-amino-1-(5-phospho-beta-D-ribosyl)imidazole-4-carboxamide + fumarate [RHEA:23920]

Not placed at a step:
Other members. Genes: IFM89_039880 (A0A835GX96), IFM89_018519 (A0A835HWQ6), IFM89_025098 (A0A835HX66)
